Organism: Tarenaya hassleriana
Source: MapMan bin assignment (PLAZA 5.0)

Genes assigned to this bin (1):
- THA.LOC104805591

MapMan bin: DNA damage response > nonhomologous end-joining (NHEJ) repair > DNA ligase (LIG6)
Identifier: 14.4.5
Parent bin: DNA damage response > nonhomologous end-joining (NHEJ) repair
